Selenocysteinyl-tRNA(Sec) biosynthesis in Deinococcus peraridilitoris DSM 19664

Class: Aminoacyl-tRNA biosynthesis. Proteins placed by automatic annotation (unreviewed entries).

Sub-pathway: L-seryl-tRNA(Sec) from L-serine and tRNA(Sec)
Step 1 of 1: serine--tRNA ligase (EC 6.1.1.11). Genes: serS (Deipe_3246, L0A5I0)
  tRNA(Sec) + L-serine + ATP = L-seryl-tRNA(Sec) + AMP + diphosphate + H(+) [RHEA:42580]
  tRNA(Ser) + L-serine + ATP = L-seryl-tRNA(Ser) + AMP + diphosphate + H(+) [RHEA:12292]
